Pathway: Sulfur relay system - Nonomuraea gerenzanensis
KEGG pathway ngn04122
Organism: Nonomuraea gerenzanensis (Prokaryotes > Bacteria > Actinomycetota > Nonomuraea)
Projected from a reference pathway through KEGG orthologs, so not all of it need apply to this organism.
Only part of this genome's gene assignments is listed here.
Class: Genetic Information Processing > Folding, sorting and degradation

Ubiquitin and ubiquitin-like proteins (Ubls) are signalling messengers that control many cellular functions, such as cell proliferation, apoptosis, and DNA repair. It is suggested that Ub-protein modification evolved from prokaryotic sulfurtransfer systems. Molybdenum cofactor (Moco) and thiamin are sulfur-containing cofactors whose biosynthesis includes a key sulfur transfer step that uses unique sulfur carrier proteins, MoaD and ThiS. Ubiquitin, MoaD, and ThiS are all structurally related proteins whose C-termini are activated through adenylation by homologous E1-like enzymes. s2T biosynthesis may share similar chemistry with Moco and thiamin synthesis. In Saccharomyces cerevisiae, Urm1 and Uba4 function as part of a ubl protein conjugation system, though they have sequence homology to bacterial sulfur-transfer enzymes and the ability to function in sulfur transfer.

Interactions and regulation (reference wiring, genes placed by orthology):
- Key: -> activation, -| inhibition, => induced expression, =| repressed expression, --- binding, -+- dissociation, ..> indirect effect, -/- lost interaction, ... state change.
- dndA group (dndA, LCN96_14810 [iscS], LCN96_17550 [iscS], LCN96_48065 [iscS]) -> LCN96_03825 [TST]/LCN96_42370 [TST]
- LCN96_22735 [moaD] --- moeZ
- dndA group -> moeZ
- dndA group -> thiI

Genes:
- mnmA (LCN96_48055): tRNA-uridine 2-sulfurtransferase [K00566; EC 2.8.1.13]
- LCN96_03825: sulfurtransferase [K01011; EC 2.8.1.1, 2.8.1.2]
- LCN96_42370: sulfurtransferase [K01011; EC 2.8.1.1, 2.8.1.2]
- thiI (LCN96_17870): tRNA uracil 4-sulfurtransferase [K03151; EC 2.8.1.4]
- thiS (LCN96_17985): sulfur carrier protein [K03154]
- LCN96_22735: hypothetical protein [K03636]
- moaC (LCN96_50970): cyclic pyranopterin monophosphate synthase [K03637; EC 4.6.1.17]
- moaA (LCN96_35495): GTP 3',8-cyclase [K03639; EC 4.1.99.22]
- LCN96_14810: aminotransferase class V-fold PLP-dependent enzyme [K04487; EC 2.8.1.7]
- LCN96_17550: cysteine desulfurase [K04487; EC 2.8.1.7]
- LCN96_48065: cysteine desulfurase [K04487; EC 2.8.1.7]
- dndA (LCN96_51220): cysteine desulfurase DndA [K04487; EC 2.8.1.7]
- LCN96_09285: M67 family metallopeptidase [K21140; EC 3.13.1.6]
- moeZ (LCN96_49215): sulfur-carrier protein adenylyltransferase/sulfurtransferase [K21147; EC 2.7.7.80, 2.7.7.-, 2.8.1.11, 2.8.1.-]
